Organism: Micromonospora pattaloongensis. Proteins placed by automatic annotation (unreviewed entries).

Sub-pathway: FAD from FMN
Step 1 of 1: FAD synthase (EC 2.7.7.2); riboflavin kinase (EC 2.7.1.26). Genes: SAMN05444365_102512 (A0A1H3KIH9)
  FMN + ATP + H(+) = FAD + diphosphate [RHEA:17237]
  riboflavin + ATP = FMN + ADP + H(+) [RHEA:14357]

Pathway: FAD biosynthesis (cofactor biosynthesis) in Micromonospora pattaloongensis.
